Fatty acid beta-oxidation in Rugamonas fusca

Class: Lipid metabolism. Proteins placed by automatic annotation (unreviewed entries).

Member: 3-hydroxyacyl-CoA dehydrogenase (EC 1.1.1.35). Genes: H3H36_00425 (A0A7W2EDB2), H3H36_01720 (A0A7W2EDR5), H3H36_11375 (A0A7W2I715)
  a (3S)-3-hydroxyacyl-CoA + NAD(+) = a 3-oxoacyl-CoA + NADH + H(+) [RHEA:22432]
Other members. Genes: H3H36_04035 (A0A7W2EEP5)
